A KEGG organism pathway
Organism: Brevundimonas vitis (Prokaryotes > Bacteria > Alphaproteobacteria > Brevundimonas)
Derived from the reference map by orthology, which does not show that the pathway is active here.

Reaction sequence 1:
1) L-Tyrosine <=> 3-(4-Hydroxyphenyl)pyruvate. L-Tyrosine + 2-Oxoglutarate <=> 3-(4-Hydroxyphenyl)pyruvate + L-Glutamate (R00734, EC 2.6.1.1, 2.6.1.9). Catalysed by aspartate aminotransferase: JIP62_14630; histidinol-phosphate aminotransferase: JIP62_09170.
2) 3-(4-Hydroxyphenyl)pyruvate => Homogentisate. 3-(4-Hydroxyphenyl)pyruvate + Oxygen <=> Homogentisate + CO2 (R02521, EC 1.13.11.27). Catalysed by 4-hydroxyphenylpyruvate dioxygenase: hppD (JIP62_07560).
3) Homogentisate => 4-Maleylacetoacetate. Homogentisate + Oxygen <=> 4-Maleylacetoacetate (R02519, EC 1.13.11.5). Catalysed by homogentisate 1,2-dioxygenase: JIP62_08245.
4) 4-Maleylacetoacetate <=> 4-Fumarylacetoacetate (R03181, EC 5.2.1.2). Catalysed by maleylacetoacetate isomerase: maiA (JIP62_08415).
5) 4-Fumarylacetoacetate => Acetoacetate + Fumarate. Acetoacetate + Fumarate <=> 4-Fumarylacetoacetate + H2O (R01364, EC 3.7.1.2). Catalysed by fumarylacetoacetate (FAA) hydrolase: JIP62_07590.

Further reactions:
  Tyramine => 4-Hydroxyphenylacetaldehyde. Tyramine + H2O + Oxygen <=> 4-Hydroxyphenylacetaldehyde + Ammonia + Hydrogen peroxide (R02382, EC 1.4.3.4). Catalysed by monoamine oxidase: JIP62_10165.
  3-Fumarylpyruvate => Pyruvate + Fumarate. 3-Fumarylpyruvate + H2O <=> Fumarate + Pyruvate (R01085, EC 3.7.1.20). Catalysed by fumarylpyruvate hydrolase: JIP62_08410.
  Succinate semialdehyde => Succinate. Succinate semialdehyde + NAD+ + H2O <=> Succinate + NADH + H+ (R00713, EC 1.2.1.16). Catalysed by succinate-semialdehyde dehydrogenase / glutarate-semialdehyde dehydrogenase: JIP62_10895, JIP62_11175.
  Succinate semialdehyde => Succinate. Succinate semialdehyde + NADP+ + H2O <=> Succinate + NADPH + H+ (R00714, EC 1.2.1.16, 1.2.1.79). Catalysed by succinate-semialdehyde dehydrogenase / glutarate-semialdehyde dehydrogenase: JIP62_10895, JIP62_11175.
  Dopamine => 3,4-Dihydroxyphenylacetaldehyde. Dopamine + H2O + Oxygen <=> 3,4-Dihydroxyphenylacetaldehyde + Ammonia + Hydrogen peroxide (R04300, EC 1.4.3.4). Catalysed by monoamine oxidase: JIP62_10165.
  3-Methoxytyramine => 3-Methoxy-4-hydroxyphenylacetaldehyde. 3-Methoxytyramine + H2O + Oxygen <=> 3-Methoxy-4-hydroxyphenylacetaldehyde + Hydrogen peroxide + Ammonia (R04890, EC 1.4.3.4). Catalysed by monoamine oxidase: JIP62_10165.
  L-Noradrenaline => 3,4-Dihydroxymandelaldehyde. L-Noradrenaline + H2O + Oxygen <=> 3,4-Dihydroxymandelaldehyde + Ammonia + Hydrogen peroxide (R02532, EC 1.4.3.4). Catalysed by monoamine oxidase: JIP62_10165.
  L-Normetanephrine => 3-Methoxy-4-hydroxyphenylglycolaldehyde. L-Normetanephrine + H2O + Oxygen <=> 3-Methoxy-4-hydroxyphenylglycolaldehyde + Ammonia + Hydrogen peroxide (R04893, EC 1.4.3.4). Catalysed by monoamine oxidase: JIP62_10165.
  L-Adrenaline => 3,4-Dihydroxymandelaldehyde. L-Adrenaline + H2O + Oxygen <=> 3,4-Dihydroxymandelaldehyde + Methylamine + Hydrogen peroxide (R02919, EC 1.4.3.4). Catalysed by monoamine oxidase: JIP62_10165.
  L-Metanephrine => 3-Methoxy-4-hydroxyphenylglycolaldehyde. L-Metanephrine + H2O + Oxygen <=> 3-Methoxy-4-hydroxyphenylglycolaldehyde + Hydrogen peroxide + Methylamine (R04894, EC 1.4.3.4). Catalysed by monoamine oxidase: JIP62_10165.
  3,4-Dihydroxyphenylethyleneglycol <=> 3,4-Dihydroxymandelaldehyde. 3,4-Dihydroxyphenylethyleneglycol + NAD+ <=> 3,4-Dihydroxymandelaldehyde + NADH + H+ (R04880, EC 1.1.1.1). Catalysed by S-(hydroxymethyl)glutathione dehydrogenase / alcohol dehydrogenase: JIP62_06035.

The pathway described above: Tyrosine metabolism - Brevundimonas vitis
KEGG pathway bvit00350
Class: Metabolism > Amino acid metabolism
